Peptidoglycan biosynthesis in Dickeya fangzhongdai

Class: Cell wall biogenesis. Proteins placed by automatic annotation (unreviewed entries).

Member: D-alanine--D-alanine ligase (EC 6.3.2.4). Genes: ddl (CVE23_04180, A0A2K8QJJ3)
  2 D-alanine + ATP = D-alanyl-D-alanine + ADP + phosphate + H(+) [RHEA:11224]
Member: UDP-N-acetylmuramate dehydrogenase (EC 1.3.1.98). Genes: murB (CVE23_01105, A0A2K8QI40)
  UDP-N-acetyl-alpha-D-muramate + NADP(+) = UDP-N-acetyl-3-O-(1-carboxyvinyl)-alpha-D-glucosamine + NADPH + H(+) [RHEA:12248]
Member: glutamate racemase (EC 5.1.1.3). Genes: murI (CVE23_21190, A0A2K8QRZ6)
  L-glutamate = D-glutamate [RHEA:12813]
Member: UDP-N-acetylmuramoyl-L-alanine--D-glutamate ligase (EC 6.3.2.9). Genes: murD (CVE23_18865, A0A2K8QQQ0)
  UDP-N-acetyl-alpha-D-muramoyl-L-alanine + D-glutamate + ATP = UDP-N-acetyl-alpha-D-muramoyl-L-alanyl-D-glutamate + ADP + phosphate + H(+) [RHEA:16429]
Member: UDP-N-acetylglucosamine 1-carboxyvinyltransferase (EC 2.5.1.7). Genes: murA (CVE23_01640, A0A2K8QIC8)
  phosphoenolpyruvate + UDP-N-acetyl-alpha-D-glucosamine = UDP-N-acetyl-3-O-(1-carboxyvinyl)-alpha-D-glucosamine + phosphate [RHEA:18681]
Member: UDP-N-acetylmuramate--L-alanine ligase (EC 6.3.2.8). Genes: murC (CVE23_18850, A0A2K8QQW1)
  UDP-N-acetyl-alpha-D-muramate + L-alanine + ATP = UDP-N-acetyl-alpha-D-muramoyl-L-alanine + ADP + phosphate + H(+) [RHEA:23372]
Member: UDP-N-acetylmuramoyl-L-alanyl-D-glutamate--2,6-diaminopimelate ligase (EC 6.3.2.13). Genes: murE (CVE23_18880, A0A2K8QR32)
  UDP-N-acetyl-alpha-D-muramoyl-L-alanyl-D-glutamate + meso-2,6-diaminopimelate + ATP = UDP-N-acetyl-alpha-D-muramoyl-L-alanyl-gamma-D-glutamyl-meso-2,6-diaminopimelate + ADP + phosphate + H(+) [RHEA:23676]
Member: peptidoglycan glycosyltransferase (EC 2.4.99.28). Genes: mtgA (CVE23_01725, A0A2K8QH10), mrdB (CVE23_06555, A0A2K8QJL8), mrcB (CVE23_16765, A0A2K8QQX5), CVE23_20555 (A0A2K8QRV6), ftsW (CVE23_18860, A0A2K8QRV9)
  [GlcNAc-(1->4)-Mur2Ac(oyl-L-Ala-gamma-D-Glu-L-Lys-D-Ala-D-Ala)](n)-di-trans,octa-cis-undecaprenyl diphosphate + beta-D-GlcNAc-(1->4)-Mur2Ac(oyl-L-Ala-gamma-D-Glu-L-Lys-D-Ala-D-Ala)-di-trans,octa-cis-undecaprenyl diphosphate = [GlcNAc-(1->4)-Mur2Ac(oyl-L-Ala-gamma-D-Glu-L-Lys-D-Ala-D-Ala)](n+1)-di-trans,octa-cis-undecaprenyl diphosphate + di-trans,octa-cis-undecaprenyl diphosphate + H(+) [RHEA:23708]
Member: UDP-N-acetylmuramoyl-tripeptide--D-alanyl-D-alanine ligase (EC 6.3.2.10). Genes: murF (CVE23_18875, A0A2K8QQQ2)
  D-alanyl-D-alanine + UDP-N-acetyl-alpha-D-muramoyl-L-alanyl-gamma-D-glutamyl-meso-2,6-diaminopimelate + ATP = UDP-N-acetyl-alpha-D-muramoyl-L-alanyl-gamma-D-glutamyl-meso-2,6-diaminopimeloyl-D-alanyl-D-alanine + ADP + phosphate + H(+) [RHEA:28374]
Member: phospho-N-acetylmuramoyl-pentapeptide-transferase (EC 2.7.8.13). Genes: mraY (CVE23_18870, A0A2K8QSW3)
  UDP-N-acetyl-alpha-D-muramoyl-L-alanyl-gamma-D-glutamyl-meso-2,6-diaminopimeloyl-D-alanyl-D-alanine + di-trans,octa-cis-undecaprenyl phosphate = di-trans,octa-cis-undecaprenyl diphospho-N-acetyl-alpha-D-muramoyl-L-alanyl-D-glutamyl-meso-2,6-diaminopimeloyl-D-alanyl-D-alanine + UMP [RHEA:28386]
Member: undecaprenyldiphospho-muramoylpentapeptide beta-N-acetylglucosaminyltransferase (EC 2.4.1.227). Genes: murG (CVE23_18855, A0A2K8QQQ3)
  di-trans,octa-cis-undecaprenyl diphospho-N-acetyl-alpha-D-muramoyl-L-alanyl-D-glutamyl-meso-2,6-diaminopimeloyl-D-alanyl-D-alanine + UDP-N-acetyl-alpha-D-glucosamine = di-trans,octa-cis-undecaprenyl diphospho-[N-acetyl-alpha-D-glucosaminyl-(1->4)]-N-acetyl-alpha-D-muramoyl-L-alanyl-D-glutamyl-meso-2,6-diaminopimeloyl-D-alanyl-D-alanine + UDP + H(+) [RHEA:31227]
Other members. Genes: CVE23_04115 (A0A2K8QIA3), CVE23_06545 (A0A2K8QJT3), mrdA (CVE23_06560, A0A2K8QKS8), CVE23_09810 (A0A2K8QL63), mviN (CVE23_10415, A0A2K8QLF6), CVE23_13485 (A0A2K8QMZ8), CVE23_13670 (A0A2K8QPC8), CVE23_17330 (A0A2K8QPY8), ftsI (CVE23_18885, A0A2K8QQS4), ftsI (CVE23_07875, A0A2K8QT07)
